Carbohydrate-active enzymes of one genome, by CAZy family (locus or protein name [GenBank protein]).
Glycoside Hydrolases (GH) in 33 proteins; GlycosylTransferases (GT) in 39 proteins; Polysaccharide Lyases (PL) in 3 proteins; Carbohydrate Esterases (CE) in 4 proteins; Auxiliary Activitys (AA) in 1 proteins; Carbohydrate-Binding Modules (CBM) in 12 proteins

GH3 (2): AM490_02730 (BglX) [AXZ89550.1]; AM490_27450 [AXZ94200.1]
GH13 (4): AM490_33745 [AXZ95375.1]; AM490_33685 [AXZ95363.1]; AM490_33740 (TreS) [AXZ95374.1]; AM490_33550 (fragment) [AXZ95338.1]
GH17+GT2 (1): AM490_05630 [AXZ90101.1]
GH19 (1): AM490_19980 [AXZ92799.1]
GH23 (4): AM490_27370 [AXZ94185.1]; AM490_22160 [AXZ93206.1]; AM490_28180 [AXZ94340.1]; AM490_23250 [AXZ93405.1]
GH23+CBM50+CBM50+CBM50 (1): AM490_02240 [AXZ89462.1]
GH37 (1): AM490_32500 (TreA) [AXZ95136.1]
GH50 (1): AM490_06280 [AXZ90227.1]
GH73 (1): AM490_06075 (FlgJ) [AXZ90186.1]
GH77 (1): AM490_33680 (MalQ) [AXZ95362.1]
GH102 (1): AM490_05330 [AXZ90042.1]
GH103 (4): AM490_05590 [AXZ90093.1]; AM490_09785 [AXZ90879.1]; AM490_21705 [AXZ93119.1]; AM490_21665 (MltB) [AXZ93112.1]
GH166+CE21 (1): AM490_27135 [AXZ94139.1]
GH186 (1): AM490_13465 [AXZ91567.1]
GHnc (6): AM490_00345 [AXZ89098.1]; AM490_06920 [AXZ90345.1]; AM490_28655 [AXZ94424.1]; AM490_30985 [AXZ94860.1]; AM490_27675 (MltG) [AXZ95620.1]; AM490_21670 [AXZ93113.1]
GT1 (1): AM490_24725 [AXZ93689.1]
GT2 (8): AM490_05800 [AXZ90131.1]; AM490_08725 [AXZ90684.1]; AM490_13460 [AXZ91566.1]; AM490_24355 [AXZ93617.1]; AM490_11855 [AXZ91261.1]; AM490_06455 [AXZ95481.1]; AM490_13050 [AXZ91486.1]; AM490_24420 [AXZ95599.1]
GT2+GT2 (1): AM490_06020 [AXZ90175.1]
GT4 (13): AM490_07840 [AXZ90519.1]; AM490_09095 [AXZ90749.1]; AM490_26355 [AXZ94000.1]; AM490_15835 [AXZ92002.1]; AM490_15795 [AXZ91994.1]; AM490_15840 [AXZ92003.1]; AM490_15800 [AXZ91995.1]; AM490_26700 [AXZ94063.1]; AM490_13100 [AXZ91495.1]; AM490_15805 [AXZ91996.1]; AM490_26705 [AXZ94064.1]; AM490_13070 [AXZ91489.1]; AM490_27160 [AXZ94144.1]
GT5 (1): AM490_33670 [AXZ95360.1]
GT9 (2): AM490_13105 (WaaC) [AXZ91496.1]; AM490_13110 (WaaF) [AXZ91497.1]
GT19 (1): AM490_23870 [AXZ93525.1]
GT28 (1): AM490_09620 (MurG) [AXZ90848.1]
GT30 (1): AM490_12985 [AXZ91473.1]
GT35 (1): AM490_33785 [AXZ95383.1]
GT51 (3): AM490_11230 (MrcB) [AXZ91144.1]; AM490_18665 (MtgA) [AXZ92540.1]; AM490_13290 [AXZ91533.1]
GT83 (1): AM490_24340 [AXZ93614.1]
GT104 (1): AM490_28250 (EarP) [AXZ94351.1]
GT119 (2): AM490_09625 (FtsW) [AXZ90849.1]; AM490_21660 (RodA) [AXZ95575.1]
GT121 (1): AM490_13045 [AXZ91485.1]
PL5 (1): AM490_24390 [AXZ93624.1]
PL7 (2): AM490_05610 [AXZ90097.1]; AM490_02420 [AXZ95451.1]
CE4 (1): AM490_03830 (PuuE) [AXZ89760.1]
CE9 (1): AM490_23285 (NagA) [AXZ93412.1]
CE11 (1): AM490_09590 [AXZ90842.1]
AA10+CBM73 (1): AM490_07790 [AXZ90509.1]
CBM48+GH13 (3): AM490_33675 (TreZ) [AXZ95361.1]; AM490_33735 (GlgB) [AXZ95373.1]; AM490_33695 (GlgX) [AXZ95365.1]
CBM50 (5): AM490_14205 (LysM) [AXZ91703.1]; AM490_12770 [AXZ91432.1]; AM490_23970 [AXZ93544.1]; AM490_16580 [AXZ92145.1]; AM490_12640 [AXZ91408.1]
CBMnc+CBM22 (1): AM490_29350 [AXZ94553.1]

This is Pseudomonas aeruginosa AR_0111.